L-arginine biosynthesis in Shimwellia blattae DSM 4481 = NBRC 105725

Class: Amino-acid biosynthesis. Proteins placed by automatic annotation (unreviewed entries).

Sub-pathway: L-ornithine from N(2)-acetyl-L-ornithine (linear)
Step 1 of 1: acetylornithine deacetylase (EC 3.5.1.16). Genes: argE (EBL_c38490, I2BEC3)
  N(2)-acetyl-L-ornithine + H2O = L-ornithine + acetate [RHEA:15941]

Sub-pathway: N(2)-acetyl-L-ornithine from L-glutamate
Step 1 of 4: amino-acid N-acetyltransferase (EC 2.3.1.1). Genes: argA (EBL_c08120, I2B5Y1)
  L-glutamate + acetyl-CoA = N-acetyl-L-glutamate + CoA + H(+) [RHEA:24292]
Step 2 of 4: acetylglutamate kinase (EC 2.7.2.8). Genes: argB (EBL_c38470, I2BEC1)
  N-acetyl-L-glutamate + ATP = N-acetyl-L-glutamyl 5-phosphate + ADP [RHEA:14629]
Step 3 of 4: N-acetyl-gamma-glutamyl-phosphate reductase (EC 1.2.1.38). Genes: argC (EBL_c38480, I2BEC2)
  N-acetyl-L-glutamate 5-semialdehyde + phosphate + NADP(+) = N-acetyl-L-glutamyl 5-phosphate + NADPH + H(+) [RHEA:21588]
Step 4 of 4: acetylornithine transaminase (EC 2.6.1.11); succinyldiaminopimelate transaminase (EC 2.6.1.17). Genes: argD (EBL_c02580, I2B4D9)
  N(2)-acetyl-L-ornithine + 2-oxoglutarate = N-acetyl-L-glutamate 5-semialdehyde + L-glutamate [RHEA:18049]
  N-succinyl-(2S,6S)-2,6-diaminopimelate + 2-oxoglutarate = (S)-2-succinylamino-6-oxoheptanedioate + L-glutamate [RHEA:11960]

Sub-pathway: carbamoyl phosphate from bicarbonate
Step 1 of 1: carbamoyl-phosphate synthase (glutamine-hydrolyzing) (EC 6.3.5.5). Genes: carA (EBL_c33220, I2BCY1)
  hydrogencarbonate + L-glutamine + 2 ATP + H2O = carbamoyl phosphate + L-glutamate + 2 ADP + phosphate + 2 H(+) [RHEA:18633]
  L-glutamine + H2O = L-glutamate + NH4(+) [RHEA:15889]
Step 1 of 1: carbamoyl-phosphate synthase (glutamine-hydrolyzing) (EC 6.3.5.5); carbamoyl-phosphate synthase (ammonia) (EC 6.3.4.16). Genes: carB (EBL_c33210, I2BCY0)
  hydrogencarbonate + L-glutamine + 2 ATP + H2O = carbamoyl phosphate + L-glutamate + 2 ADP + phosphate + 2 H(+) [RHEA:18633]
  hydrogencarbonate + NH4(+) + 2 ATP = carbamoyl phosphate + 2 ADP + phosphate + 2 H(+) [RHEA:18029]

Sub-pathway: L-arginine from L-ornithine and carbamoyl phosphate
Step 2 of 3: argininosuccinate synthase (EC 6.3.4.5). Genes: argG (EBL_c04130, I2B4T6)
  L-citrulline + L-aspartate + ATP = 2-(N(omega)-L-arginino)succinate + AMP + diphosphate + H(+) [RHEA:10932]
Step 3 of 3: argininosuccinate lyase (EC 4.3.2.1). Genes: argH (EBL_c38460, I2BEC0)
  2-(N(omega)-L-arginino)succinate = fumarate + L-arginine [RHEA:24020]

Not placed at a step:
Other members. Genes: argR2 (EBL_c00490, I2B3T2), argR1 (EBL_c03540, I2B4M8)
